Organism: Burkholderia dolosa. Proteins placed by automatic annotation (unreviewed entries).

Other members. Genes: I6K02_13205 (A0A892I5N6)

Pathway: L-methionine biosynthesis via salvage pathway (amino-acid biosynthesis) in Burkholderia dolosa.
